Organism: Alkalicoccobacillus gibsonii FJAT-10019, genome GCA_001719185.1 (Bacilli); 2 of 3 orthologous groups of one pathway present.

- LipA, Lipoate synthase (COG0320; EC 2.8.1.8): BGM20_10265 (AOL30979.1, 298 aa)
  [[Fe-S] cluster scaffold protein carrying a second [4Fe-4S](2+) cluster] + N(6)-octanoyl-L-lysyl-[protein] + 2 oxidized [2Fe-2S]-[ferredoxin] + 2 S-adenosyl-L-methionine + 4 H(+) = [[Fe-S] cluster scaffold protein] + N(6)-[(R)-dihydrolipoyl]-L-lysyl-[protein] + 4 Fe(3+) + 2 hydrogen sulfide + 2 5'-deoxyadenosine + 2 L-methionine + 2 reduced [2Fe-2S]-[ferredoxin]
- LplA, Lipoate-protein ligase A (COG0095; EC 6.3.1.20): BGM20_06025 (AOL30208.1, 278 aa), BGM20_13080 (AOL31503.1, 281 aa), BGM20_20400 (AOL32797.1, 331 aa)
  L-lysyl-[lipoyl-carrier protein] + (R)-lipoate + ATP = N(6)-[(R)-lipoyl]-L-lysyl-[lipoyl-carrier protein] + AMP + diphosphate + H(+)
Not found in this genome: LipB (COG0321)

Pathway or system: Lipoate biosynthesis.
